Phospholipid metabolism in Paractinoplanes atraurantiacus

Class: Lipid metabolism. Proteins placed by automatic annotation (unreviewed entries).

Member: phosphate acyltransferase (EC 2.3.1.274). Genes: plsX (SAMN05421748_1011109, A0A285FSA0)
  a fatty acyl-[ACP] + phosphate = an acyl phosphate + holo-[ACP] [RHEA:42292]
Other members. Genes: SAMN05421748_1011238 (A0A285FX50), SAMN05421748_10784 (A0A285I992)
